Pathway: Pentose and glucuronate interconversions - Halorhabdus utahensis
KEGG pathway hut00040
Organism: Halorhabdus utahensis (Prokaryotes > Archaea > Methanobacteriota > Halorhabdus)
The steps and any description are KEGG's general ones. This genome's genes are matched to them by orthology.
Only part of this genome's gene assignments is listed here.
Class: Metabolism > Carbohydrate metabolism

## Reactions
  UDP-glucose <=> UDP-glucuronate. UDP-glucose + H2O + 2 NAD+ <=> UDP-glucuronate + 2 NADH + 2 H+ (R00286, EC 1.1.1.22). Catalysed by UDPglucose 6-dehydrogenase: Huta_1141.
  beta-D-Glucuronoside => D-Glucuronate. H2O + beta-D-Glucuronoside <=> D-Glucuronate + Alcohol (R01478, EC 3.2.1.31). Catalysed by beta-glucuronidase: Huta_2842.
  Xylitol <=> D-Xylulose. Xylitol + NAD+ <=> D-Xylulose + NADH + H+ (R01896, EC 1.1.1.14). Catalysed by L-iditol 2-dehydrogenase: Huta_2013.
  D-Xylulose <=> D-Xylulose 5-phosphate. ATP + D-Xylulose <=> ADP + D-Xylulose 5-phosphate (R01639, EC 2.7.1.17). Catalysed by xylulokinase: Huta_2446.
  Digalacturonate => D-Galacturonate. Digalacturonate + H2O <=> 2 D-Galacturonate (R07413, EC 3.2.1.67). Catalysed by galacturan 1,4-alpha-galacturonidase: Huta_0159, Huta_0863.
  D-Mannonate <=> 2-Dehydro-3-deoxy-D-gluconate. D-Mannonate <=> 2-Dehydro-3-deoxy-D-gluconate + H2O (R05606, EC 4.2.1.8). Catalysed by mannonate dehydratase: Huta_0869.
  D-Xylose => D-Xylonolactone. D-Xylose + NAD+ <=> D-Xylonolactone + NADH + H+ (R01429, EC 1.1.1.121, 1.1.1.175). Catalysed by D-xylose 1-dehydrogenase (NADP+, D-xylono-1,5-lactone-forming): Huta_0347.
  D-Xylonate <=> 2-Dehydro-3-deoxy-D-xylonate. D-Xylonate <=> 2-Dehydro-3-deoxy-D-xylonate + H2O (R02429, EC 4.2.1.82). Catalysed by D-xylonate dehydratase: Huta_2285.
  D-Xylose => D-Xylonolactone. D-Xylose + NADP+ <=> D-Xylonolactone + NADPH + H+ (R01430, EC 1.1.1.179). Catalysed by D-xylose 1-dehydrogenase (NADP+, D-xylono-1,5-lactone-forming): Huta_0347.
  D-Xylose <=> D-Xylulose (R01432, EC 5.3.1.5). Catalysed by xylose isomerase: Huta_2443.
  D-Xylose => D-Xylono-1,4-lactone. D-Xylose + NADP+ <=> D-Xylono-1,4-lactone + NADPH + H+ (R12643, EC 1.1.1.424). Catalysed by D-xylose 1-dehydrogenase (NADP+, D-xylono-1,4-lactone-forming): Huta_2274.
  D-Tagaturonate <=> D-Fructuronate (R11624, EC 5.1.2.7). Catalysed by tagaturonate epimerase: Huta_0157.
  D-Ribulose 5-phosphate <=> D-Xylulose 5-phosphate (R01529, EC 5.1.3.1). Catalysed by ribulose-phosphate 3-epimerase: Huta_0833.
  D-Ribulose <=> D-Ribulose 5-phosphate. ATP + D-Ribulose <=> ADP + D-Ribulose 5-phosphate (R01526, EC 2.7.1.16). Catalysed by ribulokinase: Huta_1150.
  L-Arabinose <=> L-Ribulose (R01761, EC 5.3.1.4). Catalysed by L-arabinose isomerase: Huta_1154.
  L-Ribulose <=> L-Ribulose 5-phosphate. ATP + L-Ribulose <=> ADP + L-Ribulose 5-phosphate (R02439, EC 2.7.1.16). Catalysed by ribulokinase: Huta_1150.
  L-Ribulose 5-phosphate <=> D-Xylulose 5-phosphate (R05850, EC 5.1.3.4). Catalysed by L-ribulose-5-phosphate 4-epimerase: Huta_1149.
